IMP biosynthesis via salvage pathway in Pediococcus cellicola

Class: Purine metabolism. Proteins placed by automatic annotation (unreviewed entries).

Sub-pathway: IMP from hypoxanthine
Step 1 of 1: hypoxanthine phosphoribosyltransferase (EC 2.4.2.8). Genes: IV80_GL000630 (A0A0R2IPP7)
  GMP + diphosphate = guanine + 5-phospho-alpha-D-ribose 1-diphosphate [RHEA:25424]
  IMP + diphosphate = hypoxanthine + 5-phospho-alpha-D-ribose 1-diphosphate [RHEA:17973]
